L-valine biosynthesis in Hypholoma sublateritium FD-334 SS-4

Class: Amino-acid biosynthesis. Proteins placed by automatic annotation (unreviewed entries).

Sub-pathway: L-valine from pyruvate
Step 1 of 4: acetolactate synthase (EC 2.2.1.6). Genes: HYPSUDRAFT_136589 (A0A0D2LAM6)
  2 pyruvate + H(+) = (2S)-2-acetolactate + CO2 [RHEA:25249]
Step 2 of 4: ketol-acid reductoisomerase (NADP(+)) (EC 1.1.1.86); ketol-acid reductoisomerase [NAD(P)(+)] (EC 1.1.1.383). Genes: HYPSUDRAFT_159259 (A0A0D2PCK1)
  (2R)-2,3-dihydroxy-3-methylbutanoate + NADP(+) = (2S)-2-acetolactate + NADPH + H(+) [RHEA:22068]
  (2R,3R)-2,3-dihydroxy-3-methylpentanoate + NADP(+) = (S)-2-ethyl-2-hydroxy-3-oxobutanoate + NADPH + H(+) [RHEA:13493]
Step 3 of 4: dihydroxy-acid dehydratase (EC 4.2.1.9). Genes: HYPSUDRAFT_42398 (A0A0D2PN15)
  (2R)-2,3-dihydroxy-3-methylbutanoate = 3-methyl-2-oxobutanoate + H2O [RHEA:24809]
  (2R,3R)-2,3-dihydroxy-3-methylpentanoate = (S)-3-methyl-2-oxopentanoate + H2O [RHEA:27694]
Step 3 of 4: dihydroxy-acid dehydratase (EC 4.2.1.9). Genes: HYPSUDRAFT_130832 (A0A0D2PHA7)
  (2R,3R)-2,3-dihydroxy-3-methylpentanoate = (S)-3-methyl-2-oxopentanoate + H2O [RHEA:27694]
  (2R)-2,3-dihydroxy-3-methylbutanoate = 3-methyl-2-oxobutanoate + H2O [RHEA:24809]

Not placed at a step:
Other members. Genes: HYPSUDRAFT_61489 (A0A0D2MZ92), HYPSUDRAFT_66347 (A0A0D2P3Y2), HYPSUDRAFT_34870 (A0A0D2Q7R4)
